N-acetylmuramate degradation in Domibacillus iocasae

Class: Amino-sugar metabolism. Proteins placed by automatic annotation (unreviewed entries).

Member: N-acetylmuramic acid 6-phosphate etherase (EC 4.2.1.126). Genes: murQ (BA724_05270, A0A1E7DNM9)
  N-acetyl-D-muramate 6-phosphate + H2O = N-acetyl-D-glucosamine 6-phosphate + (R)-lactate [RHEA:26410]
